Path2Models BMID000000140447: Arginine and proline metabolism
Organism: Photorhabdus asymbiotica subsp. asymbiotica (strain ATCC 43949 / 3105-77)
55 reactions and 75 genes.
The model assigns no subsystems; reactions are grouped by the KEGG pathway of their KEGG reaction, so a group may be only a fragment of its pathway. Arrows are two-way because the pipeline did not curate directions.

reaction | equation | compartment | EC | gene rule | PMID
MNXR32767_i: L-Glutamate:ammonia ligase (ADP-forming) | H(+) + L-glutamine zwitterion + ADP + phosphate <=> NH4(+) + ATP + L-glutamate | intracellular | 6.3.1.2 | PAU_00179 or PAU_03288 or MetaCyc_GJQ0_186_MONOMER | -
MNXR33333_i: L-Glutamate:NADP+ oxidoreductase (deaminating) | H2O + NADP(+) + L-glutamate <=> H(+) + NH4(+) + 2-oxoglutarate + NADPH | intracellular | 1.4.1.13, 1.4.1.2, 1.4.1.3, 1.4.1.4 | PAU_00106 or PAU_02766 or PAU_03647 or PAU_03648 or MetaCyc_GJQ0_112_MONOMER or MetaCyc_GJQ0_3769_MONOMER or MetaCyc_GJQ0_3770_MONOMER | -
MNXR30610_i: N2-Acetyl-L-ornithine:2-oxoglutarate aminotransferase | 2-oxoglutarate + N(2)-acetyl-L-ornithine zwitterion <=> 2-acetamido-5-oxopentanoate + L-glutamate | intracellular | 2.6.1.11 | PAU_00305 or MetaCyc_GJQ0_1560_MONOMER | -
MNXR571_i: N-acetyl-L-glutamate-5-semialdehyde:NADP+ 5-oxidoreductase (phosphrylating) | H(+) + N-acetyl-L-gamma-glutamyl phosphate(3-) + NADPH <=> 2-acetamido-5-oxopentanoate + NADP(+) + phosphate | intracellular | 1.2.1.38 | PAU_04237 or MetaCyc_GJQ0_4393_MONOMER | -
MNXR32829_i: (S)-1-pyrroline-5-carboxylate:NADP+ oxidoreductase | 2 H2O + (S)-1-pyrroline-5-carboxylate + NADP(+) <=> H(+) + NADPH + L-glutamate | intracellular | 1.5.1.12 | PAU_02606 or MetaCyc_GJQ0_2685_MONOMER | -
MNXR32746_i: L-Glutamine amidohydrolase | H2O + L-glutamine zwitterion <=> NH4(+) + L-glutamate | intracellular | 1.4.1.13, 1.4.7.1, 3.5.1.2, 3.5.1.38, 4.3.3.6, 6.3.5.4, 6.3.5.5 | PAU_03288 or PAU_00179 or MetaCyc_GJQ0_3404_MONOMER or MetaCyc_GJQ0_578_MONOMER or MetaCyc_GJQ0_3769_MONOMER or MetaCyc_GJQ0_3770_MONOMER or MetaCyc_GJQ0_4492_MONOMER | -
MNXR32068_i: (S)-1-pyrroline-5-carboxylate:NAD+ oxidoreductase | 2 H2O + (S)-1-pyrroline-5-carboxylate + NAD(+) <=> H(+) + NADH(2-) + L-glutamate | intracellular | 1.5.1.-, 1.5.1.12 | PAU_02606 | -
MNXR30582_i: acetyl-CoA:L-glutamate N-acetyltransferase | H(+) + CoA + N-acetyl-L-glutamate(2-) <=> acetyl-CoA(4-) + L-glutamate | intracellular | 2.1.4.1, 2.3.1.1 | PAU_00593 or MetaCyc_GJQ0_612_MONOMER | -
MNXR4515_i: acetyl-CoA:putrescine N-acetyltransferase | H(+) + N-acetylputrescinium + CoA <=> putrescine + acetyl-CoA(4-) | intracellular | 2.3.1.57 | PAU_01778 or PAU_02887 or MetaCyc_GJQ0_1846_MONOMER | -
MNXR4892_i: S-adenosylmethioninamine:putrescine 3-aminopropyltransferase | H(+) + spermidine(3+) + 5'-S-methyl-5'-thioadenosine <=> putrescine + S-adenosylmethioninaminium | intracellular | 2.5.1.16 | PAU_00795 or MetaCyc_GJQ0_831_MONOMER | -
MNXR484_i: S-adenosyl-L-methionine carboxy-lyase [(5-deoxy-5-adenosyl)(3-aminopropyl)methylsulfonium-forming] | H(+) + S-adenosyl-L-methionine <=> CO(2) + S-adenosylmethioninaminium | intracellular | 4.1.1.50 | PAU_00794 or MetaCyc_GJQ0_830_MONOMER | -
MNXR4895_i: S-adenosylmethioninamine:spermidine 3-aminopropyltransferase | H(+) + 5'-S-methyl-5'-thioadenosine + spermine(4+) <=> spermidine(3+) + S-adenosylmethioninaminium | intracellular | 2.5.1.16, 2.5.1.22 | PAU_00795 | -
MNXR5297_i: Urea amidohydrolase | 2 H(+) + urea + H2O <=> CO(2) + 2 NH4(+) | intracellular | 3.5.1.5 | PAU_02379 or PAU_02380 or PAU_02381 or MetaCyc_GJQ0_2453_MONOMER or MetaCyc_GJQ0_2454_MONOMER or MetaCyc_GJQ0_2455_MONOMER | -
MNXR778_i: L-arginine carboxy-lyase (agmatine-forming) | H(+) + L-argininium(1+) <=> CO(2) + agmatinium(2+) | intracellular | 4.1.1.19 | PAU_01088 or PAU_01321 or MetaCyc_GJQ0_1133_MONOMER or MetaCyc_GJQ0_1370_MONOMER | -
MNXR558_i: Agmatine amidinohydrolase | H2O + agmatinium(2+) <=> urea + putrescine | intracellular | 3.5.3.11 | PAU_01089 or MetaCyc_GJQ0_1134_MONOMER | -
MNXR6538_i: N-Acetylputrescine acetylhydrolase | putrescine + acetate <=> N-acetylputrescinium + H2O | intracellular | 3.5.1.62 | PAU_01778 or PAU_02887 | -
MNXR780_i: L-Arginine amidinohydrolase | H2O + L-argininium(1+) <=> L-ornithinium(1+) + urea | intracellular | 3.5.3.1 | PAU_00371 or MetaCyc_GJQ0_381_MONOMER | -
MNXR2742_i: L-Arginine:glycine amidinotransferase | L-ornithinium(1+) + guanidinoacetic acid zwitterion <=> glycine + L-argininium(1+) | intracellular | 2.1.4.1 | PAU_00111 | -
MNXR782_i: 2-(Nomega-L-arginino)succinate arginine-lyase (fumarate-forming) | L-argininium(1+) + fumarate(2-) <=> (N(omega)-L-arginino)succinate(1-) | intracellular | 4.3.2.1 | PAU_04234 or MetaCyc_GJQ0_4390_MONOMER | -
MNXR783_i: L-Citrulline:L-aspartate ligase (AMP-forming) | H(+) + diphosphate(3-) + AMP + (N(omega)-L-arginino)succinate(1-) <=> L-citrulline zwitterion + ATP + L-aspartate(1-) | intracellular | 6.3.4.5 | PAU_04235 or MetaCyc_GJQ0_4199_MONOMER or MetaCyc_GJQ0_4391_MONOMER | -
MNXR3940_i: Carbamoyl-phosphate:L-ornithine carbamoyltransferase | H(+) + L-citrulline zwitterion + phosphate <=> L-ornithinium(1+) + carbamoyl phosphate(2-) | intracellular | 2.1.3.3 | PAU_03997 or MetaCyc_GJQ0_4124_MONOMER | -
MNXR437_i: N2-Acetyl-L-ornithine amidohydrolase | H2O + N(2)-acetyl-L-ornithine zwitterion <=> L-ornithinium(1+) + acetate | intracellular | 3.5.1.14, 3.5.1.16 | PAU_04238 or MetaCyc_GJQ0_4394_MONOMER | -
MNXR14924_i: L-Arginine:4-aminobutanoate amidinotransferase | L-ornithinium(1+) + 4-guanidinobutanoic acid zwitterion <=> 4-aminobutanoate + L-argininium(1+) | intracellular | 2.1.4.1 | PAU_00111 | -
MNXR2848_i: 4-Guanidinobutanoate amidinohydrolase | urea + 4-aminobutanoate <=> 4-guanidinobutanoic acid zwitterion + H2O | intracellular | 3.5.3.7 | PAU_00111 | -
MNXR879_i: succinyl-CoA:L-arginine N2-succinyltransferase | H(+) + CoA + N(2)-(3-carboxylatopropionyl)-L-arginine(1-) <=> L-argininium(1+) + succinyl-CoA(5-) | intracellular | 2.3.1.109 | PAU_01498 | -
MNXR33559_i: N2-Acetyl-L-ornithine:L-glutamate N-acetyltransferase | L-ornithinium(1+) + N-acetyl-L-glutamate(2-) <=> N(2)-acetyl-L-ornithine zwitterion + L-glutamate | intracellular | 2.3.1.35 | PAU_04238 | -
MNXR59766_i: L-erythro-4-hydroxyglutamate:2-oxoglutarate aminotransferase | 2-oxoglutarate + 4-hydroxy-L-glutamate(1-) <=> L-glutamate + D-4-hydroxy-2-oxoglutarate | intracellular | 2.6.1.1, 2.6.1.23 | PAU_02766 | -
MNXR56317_i: D-4-Hydroxy-2-oxoglutarate glyoxylate-lyase | pyruvate + glyoxylate <=> D-4-hydroxy-2-oxoglutarate | intracellular | 4.1.1.3, 4.1.2.14, 4.1.3.16 | PAU_00128 | -
MNXR59767_i: D-Aspartate:2-oxoglutarate aminotransferase | 4-hydroxy-L-glutamate(1-) + oxaloacetate <=> D-4-hydroxy-2-oxoglutarate + D-aspartate(1-) | intracellular | 2.6.1.21 | PAU_02766 | -
MNXR32423_i: N2-succinyl-L-ornithine:2-oxoglutarate 5-aminotransferase | N(2)-succinyl-L-ornithinate(1-) + 2-oxoglutarate <=> N-succinyl-L-glutamic 5-semialdehyde(2-) + L-glutamate | intracellular | 2.6.1.81 | PAU_01497 or MetaCyc_GJQ0_1560_MONOMER | -
MNXR32394_i: N-succinyl-L-glutamate amidohydrolase | succinate(2-) + L-glutamate <=> N-(3-carboxylatopropanoyl)-L-glutamate(3-) + H2O | intracellular | 3.5.1.96 | PAU_01501 or MetaCyc_GJQ0_1564_MONOMER | -
MNXR4831_i: N-succinyl-L-glutamate 5-semialdehyde:NAD+ oxidoreductase | 2 H(+) + NADH(2-) + N-(3-carboxylatopropanoyl)-L-glutamate(3-) <=> N-succinyl-L-glutamic 5-semialdehyde(2-) + H2O + NAD(+) | intracellular | 1.2.1.71 | PAU_01499 or MetaCyc_GJQ0_1125_MONOMER or MetaCyc_GJQ0_1562_MONOMER or MetaCyc_GJQ0_2226_MONOMER | -
MNXR4062_i: L-Proline:NAD+ 5-oxidoreductase | H(+) + H(+) + NADH(2-) + (S)-1-pyrroline-5-carboxylate <=> L-proline + NAD(+) | intracellular | 1.5.1.2, 1.5.99.8 | PAU_03281 or PAU_02606 | -
MNXR3011_i: trans-4-Hydroxy-L-proline:NAD+ 5-oxidoreductase | H(+) + H(+) + NADH(2-) + 1-pyrroline-3-hydroxy-5-carboxylate <=> NAD(+) + trans-4-hydroxy-L-proline zwitterion | intracellular | 1.5.1.12, 1.5.1.2 | PAU_03281 | -
MNXR3012_i: trans-4-Hydroxy-L-proline:NADP+ 5-oxidoreductase | H(+) + H(+) + NADPH + 1-pyrroline-3-hydroxy-5-carboxylate <=> NADP(+) + trans-4-hydroxy-L-proline zwitterion | intracellular | 1.5.1.12, 1.5.1.2 | PAU_03281 | -
MNXR5442_i: trans-4-Hydroxy-L-proline 2-epimerase | cis-4-hydroxy-D-proline zwitterion <=> trans-4-hydroxy-L-proline zwitterion | intracellular | 5.1.1.8 | PAU_02148 | -
MNXR59472_i: trans-4-Hydroxy-L-proline:(acceptor) oxidoreductase | H(+) + FADH2 + 1-pyrroline-3-hydroxy-5-carboxylate <=> trans-4-hydroxy-L-proline zwitterion + FAD | intracellular | 1.5.-.-, 1.5.1.12, 1.5.99.8 | PAU_03281 | -
MNXR55820_i: L-Proline:NADP+ 5-oxidoreductase | 2 H(+) + (S)-1-pyrroline-5-carboxylate + NADPH <=> L-proline + NADP(+) | intracellular | 1.5.1.2 | PAU_03281 or PAU_02606 or MetaCyc_GJQ0_3397_MONOMER | -
MNXR26535_i: L-1-Pyrroline-3-hydroxy-5-carboxylate:NADP+ oxidoreductase | 2 H2O + NADP(+) + 1-pyrroline-3-hydroxy-5-carboxylate <=> H(+) + 4-hydroxy-L-glutamate(1-) + NADPH | intracellular | 1.5.1.12 | PAU_02606 | -
MNXR26532_i: L-1-Pyrroline-3-hydroxy-5-carboxylate:NAD+ oxidoreductase | 2 H2O + NAD(+) + 1-pyrroline-3-hydroxy-5-carboxylate <=> H(+) + NADH(2-) + 4-hydroxy-L-glutamate(1-) | intracellular | 1.5.1.-, 1.5.1.12 | PAU_02606 | -
MNXR54919_i: L-erythro-4-Hydroxyglutamate:NAD+ oxidoreductase | H2O + L-4-hydroxyglutamate semialdehyde + NAD(+) <=> 2 H(+) + NADH(2-) + 4-hydroxy-L-glutamate(1-) | intracellular | 1.5.1.12, 1.5.99.8 | PAU_02606 | -
MNXR32297_i: L-Glutamate 5-semialdehyde:NAD+ oxidoreductase | H2O + L-glutamic 5-semialdehyde zwitterion + NAD(+) <=> 2 H(+) + NADH(2-) + L-glutamate | intracellular | 1.5.1.12 | PAU_02606 | -
MNXR32778_i: ATP:L-glutamate 5-phosphotransferase | ATP + L-glutamate <=> L-gamma-glutamyl phosphate(2-) + ADP | intracellular | 2.7.2.11 | PAU_03218 or MetaCyc_GJQ0_3334_MONOMER | -
MNXR2454_i: L-glutamate-5-semialdehyde:NADP+ 5-oxidoreductase (phosphorylating) | H(+) + L-gamma-glutamyl phosphate(2-) + NADPH <=> L-glutamic 5-semialdehyde zwitterion + NADP(+) + phosphate | intracellular | 1.2.1.41 | PAU_03217 or MetaCyc_GJQ0_3333_MONOMER | -
MNXR2453_i: R03314 | H(+) + H2O + (S)-1-pyrroline-5-carboxylate <=> L-glutamic 5-semialdehyde zwitterion | intracellular | - | - | -
MNXR32818_i: L-glutamate:NAD+ oxidoreductase (deaminating) | H2O + NAD(+) + L-glutamate <=> H(+) + NADH(2-) + NH4(+) + 2-oxoglutarate | intracellular | 1.4.1.2, 1.4.1.3, 1.4.1.4 | PAU_00106 or PAU_02766 or PAU_03647 or PAU_03648 or MetaCyc_GJQ0_112_MONOMER | -
MNXR3689_i: N4-Acetylaminobutanal:NAD+ oxidoreductase | 2 H(+) + NADH(2-) + 4-acetamidobutanoate <=> 4-acetamidobutanal + H2O + NAD(+) | intracellular | 1.2.1.3 | MetaCyc_GJQ0_1125_MONOMER or MetaCyc_GJQ0_2226_MONOMER | -
MNXR4763_i: N2-succinyl-L-arginine iminohydrolase (decarboxylating) | 2 H(+) + N(2)-(3-carboxylatopropionyl)-L-arginine(1-) + 2 H2O <=> N(2)-succinyl-L-ornithinate(1-) + CO(2) + 2 NH4(+) | intracellular | 2.6.1.69, 3.5.3.23 | PAU_01500 or MetaCyc_GJQ0_1563_MONOMER | -
MNXR1064_i: ATP:carbamate phosphotransferase | 2 H(+) + carbamoyl phosphate(2-) + ADP <=> CO(2) + NH4(+) + ATP | intracellular | 2.7.2.2 | - | -
MNXR2613_i: R07415 | gamma-L-glutamylputrescinium(1+) + H2O + dioxygen <=> gamma-glutamyl-gamma-aminobutyraldehyde + NH4(+) + hydrogen peroxide | intracellular | 1.4.3.- | PAU_00468 or PAU_01179 | -
MNXR3985_i: L-ornithine ammonia-lyase (cyclizing; L-proline-forming) | L-ornithinium(1+) <=> L-proline + NH4(+) | intracellular | 4.3.1.12 | - | -
MNXR56693_i: L-proline:(acceptor) oxidoreductase | H(+) + AH2 + (S)-1-pyrroline-5-carboxylate <=> L-proline + an oxidized electron acceptor | intracellular | 1.5.99.8 | PAU_02606 or PAU_03281 | -
MNXR59113_i: R00135 | H2O + a peptide <=> L-proline + a peptide | intracellular | 3.4.11.5 | PAU_01844 | -
MNXR8886_i: N-acetyl-L-citrulline amidohydrolase | H2O + N-acetyl-L-citrullinate <=> L-citrulline zwitterion + acetate | intracellular | 3.5.1.16, 3.5.1.- | PAU_04238 or MetaCyc_GJQ0_4394_MONOMER | -
MNXR382_i: ATP:N-acetyl-L-glutamate 5-phosphotransferase | ATP + N-acetyl-L-glutamate(2-) <=> N-acetyl-L-gamma-glutamyl phosphate(3-) + ADP | intracellular | 2.7.2.8 | PAU_04236 or MetaCyc_GJQ0_4392_MONOMER | -

Genes: PAU_02379, PAU_02380, PAU_02381, MetaCyc_GJQ0_2453_MONOMER, MetaCyc_GJQ0_2454_MONOMER, MetaCyc_GJQ0_2455_MONOMER, PAU_04235, MetaCyc_GJQ0_4199_MONOMER, MetaCyc_GJQ0_4391_MONOMER, PAU_04234, MetaCyc_GJQ0_4390_MONOMER, PAU_00106, PAU_02766, PAU_03647, PAU_03648, MetaCyc_GJQ0_112_MONOMER, MetaCyc_GJQ0_3769_MONOMER, MetaCyc_GJQ0_3770_MONOMER, PAU_00179, PAU_03288, MetaCyc_GJQ0_186_MONOMER, MetaCyc_GJQ0_3404_MONOMER, MetaCyc_GJQ0_578_MONOMER, MetaCyc_GJQ0_4492_MONOMER, PAU_02606, MetaCyc_GJQ0_2685_MONOMER, PAU_00111, PAU_00795, MetaCyc_GJQ0_831_MONOMER, PAU_00794, MetaCyc_GJQ0_830_MONOMER, PAU_03997, MetaCyc_GJQ0_4124_MONOMER, PAU_00371, MetaCyc_GJQ0_381_MONOMER, PAU_00593, MetaCyc_GJQ0_612_MONOMER, PAU_04236, MetaCyc_GJQ0_4392_MONOMER, PAU_04237, MetaCyc_GJQ0_4393_MONOMER, PAU_00305, MetaCyc_GJQ0_1560_MONOMER, PAU_04238, MetaCyc_GJQ0_4394_MONOMER, PAU_03281, MetaCyc_GJQ0_3397_MONOMER, PAU_01844, PAU_00128, PAU_01088, PAU_01321, MetaCyc_GJQ0_1133_MONOMER, MetaCyc_GJQ0_1370_MONOMER, PAU_01089, MetaCyc_GJQ0_1134_MONOMER, PAU_01498, PAU_01500, MetaCyc_GJQ0_1563_MONOMER, PAU_01497, PAU_01499, MetaCyc_GJQ0_1125_MONOMER, MetaCyc_GJQ0_1562_MONOMER, MetaCyc_GJQ0_2226_MONOMER, PAU_01501, MetaCyc_GJQ0_1564_MONOMER, PAU_03218, MetaCyc_GJQ0_3334_MONOMER, PAU_03217, MetaCyc_GJQ0_3333_MONOMER, PAU_00468, PAU_01179, PAU_01778, PAU_02887, MetaCyc_GJQ0_1846_MONOMER, PAU_02148